CTP biosynthesis via salvage pathway in Opisthocomus hoazin

Class: Pyrimidine metabolism. Proteins placed by automatic annotation (unreviewed entries).

Sub-pathway: CTP from cytidine
Step 1 of 3: uridine/cytidine kinase (EC 2.7.1.48). Genes: N306_14760 (A0A091V960), N306_01377 (A0A091WH46)
  uridine + ATP = UMP + ADP + H(+) [RHEA:16825]
  cytidine + ATP = CMP + ADP + H(+) [RHEA:24674]
Step 1 of 3: uridine/cytidine kinase (EC 2.7.1.48). Genes: N306_02696 (A0A091WN54)
  cytidine + ATP = CMP + ADP + H(+) [RHEA:24674]
  uridine + ATP = UMP + ADP + H(+) [RHEA:16825]
